One subsystem of EMBL GEMs Idiomarina woesei DSM 27808, a genome-scale metabolic model of Idiomarina woesei DSM 27808: 20 reactions and 17 genes.
The model file names no subsystems; reactions are grouped by the subsystem or pathway that their identifiers have in BiGG, VMH, KEGG or MetaCyc, so a group may be only a fragment of its pathway.

1. 3-deoxy-D-arabino-heptulosonate 7-phosphate synthetase, EC 2.5.1.54
   D-Erythrose 4-phosphate + H2O + Phosphoenolpyruvate => 2-Dehydro-3-deoxy-D-arabino-heptonate 7-phosphate + Phosphate  (cytosol)
   Genes: WP_055437969.1

2. 3-dehydroquinate synthase, EC 4.2.3.4
   2-Dehydro-3-deoxy-D-arabino-heptonate 7-phosphate => 3-Dehydroquinate + Phosphate  (cytosol)
   Genes: WP_055439071.1

3. 3-dehydroquinate dehydratase, irreversible, EC 4.2.1.10
   3-Dehydroquinate => 3-Dehydroshikimate + H2O  (cytosol)
   Genes: WP_055438865.1

4. Shikimate dehydrogenase, EC 1.1.1.282
   3-Dehydroshikimate + H+ + NADPH <=> NADP+ + Shikimate  (cytosol)
   Genes: WP_055439459.1

5. Shikimate kinase, EC 2.7.1.71
   ATP + Shikimate => ADP + H+ + Shikimate 5-phosphate  (cytosol)
   Genes: WP_055439070.1

6. 3-phosphoshikimate 1-carboxyvinyltransferase, EC 2.5.1.19
   Phosphoenolpyruvate + Shikimate 5-phosphate <=> 5-O-(1-Carboxyvinyl)-3-phosphoshikimate + Phosphate  (cytosol)
   Genes: WP_055437853.1

7. Chorismate synthase, EC 4.2.3.5
   5-O-(1-Carboxyvinyl)-3-phosphoshikimate => Chorismate + Phosphate  (cytosol)
   Genes: WP_055438109.1

8. Anthranilate synthase, EC 4.1.3.27
   Chorismate + L-Glutamine => Anthranilate + L-Glutamate + H+ + Pyruvate  (cytosol)
   Genes: WP_055438115.1 and WP_072243351.1

9. Anthranilate phosphoribosyltransferase, EC 2.4.2.18
   Anthranilate + 5-Phospho-alpha-D-ribose 1-diphosphate => Diphosphate + N-(5-Phospho-D-ribosyl)anthranilate  (cytosol)
   Genes: WP_055438115.1

10. Phosphoribosylanthranilate isomerase (irreversible), EC 5.3.1.24
   N-(5-Phospho-D-ribosyl)anthranilate => 1-(2-Carboxyphenylamino)-1-deoxy-D-ribulose 5-phosphate  (cytosol)
   Genes: WP_055438116.1

11. Indole-3-glycerol-phosphate synthase, EC 4.1.1.48
   1-(2-Carboxyphenylamino)-1-deoxy-D-ribulose 5-phosphate + H+ => C'-(3-Indolyl)-glycerol 3-phosphate + CO2 + H2O  (cytosol)
   Genes: WP_055438116.1

12. Tryptophan synthase (indoleglycerol phosphate), EC 4.2.1.20
   C'-(3-Indolyl)-glycerol 3-phosphate + L-Serine => Glyceraldehyde 3-phosphate + H2O + L-Tryptophan  (cytosol)
   Genes: WP_055438117.1 and WP_055438118.1

13. Tryptophan synthase (indoleglycerol phosphate), EC 4.2.1.20
   C'-(3-Indolyl)-glycerol 3-phosphate => Glyceraldehyde 3-phosphate + Indole  (cytosol)
   Genes: WP_055438117.1 and WP_055438118.1

14. Tryptophan synthase (indole), EC 4.2.1.20
   Indole + L-Serine => H2O + L-Tryptophan  (cytosol)
   Genes: WP_055438117.1 and WP_055438118.1

15. Phenylalanine transaminase, EC 2.6.1.9
   2-Oxoglutarate + L-Phenylalanine <=> L-Glutamate + Phenylpyruvate  (cytosol)
   Genes: WP_055437852.1 or WP_055438133.1

16. Tyrosine transaminase, EC 2.6.1.1, 2.6.1.5, 2.6.1.57
   2-Oxoglutarate + L-Tyrosine <=> 3-(4-Hydroxyphenyl)pyruvate + L-Glutamate  (cytosol)
   Genes: WP_055437852.1 or WP_055438133.1

17. Chorismate mutase, EC 5.4.99.5
   Chorismate => Prephenate  (cytosol)
   Genes: WP_055438635.1

18. Prephenate dehydrogenase, EC 1.3.1.12
   NAD+ + Prephenate => 3-(4-Hydroxyphenyl)pyruvate + CO2 + NADH  (cytosol)
   Genes: WP_055438635.1

19. Prephenate dehydratase, EC 4.2.1.91
   H+ + Prephenate => CO2 + H2O + Phenylpyruvate  (cytosol)
   Genes: WP_055439399.1

20. Indole 3 pyruvate decarboxylase, EC 4.1.1.74
   H+ + Indolepyruvate <=> CO2 + Indole 3 acetaldehyde  (cytosol)
   Genes: WP_055439104.1

Subsystem: Tyrosine, Tryptophan, and Phenylalanine Metabolism